Clusters of the STRING functional association network
Organism: Gossypium raimondii

Mixed, incl. Xylanase inhibitor I-like, and Ascorbate oxidase homologue, first cupredoxin domain: A0A0D2MP42, A0A0D2N1T5, A0A0D2SNS1, A0A0D2T6N5, A0A0D2TYY8, A0A0D2V436
Mixed, incl. Putative cell wall protein, and GDSL esterase/lipase GLIP1-5/GLL25: A0A0D2NG08, A0A0D2PSW3, A0A0D2S1B1, A0A0D2SUX8, A0A0D2U3P1, A0A0D2UP81
Methylesterase/Alpha-hydroxynitrile lyase, and Ascorbate oxidase homologue, second cupredoxin domain: A0A0D2P3B7, A0A0D2RZH7, A0A0D2SEF7, A0A0D2SNQ9, A0A0D2TEM9, A0A0D2U5Q9
Mostly uncharacterized, incl. Saposin-like type B, region 1, and Haemolysin-III related: A0A0D2MN80, A0A0D2NPT7, A0A0D2QNZ6, A0A0D2QYS6, A0A0D2R2D4, A0A0D2RGX9, A0A0D2RZH1, A0A0D2S7B2, A0A0D2SFC8, A0A0D2SHC3, A0A0D2UZ89
Mixed, incl. Saposin-like type B, region 1, and Aspartic peptidase, active site: A0A0D2NPT7, A0A0D2QNZ6, A0A0D2RGX9, A0A0D2RZH1, A0A0D2SFC8, A0A0D2SHC3
Multicopper oxidases, conserved site, and Regulation of flower development: A0A0D2NAE8, A0A0D2QD84, A0A0D2S0B2, A0A0D2UJM9, A0A0D2V8A5
Pectinesterase inhibitor activity, and Multidimensional cell growth: A0A0D2P1B0, A0A0D2PNW4, A0A0D2RSB5, A0A0D2TDK1, A0A0D2TMP5
Mixed, incl. Protein TILLER ANGLE CONTROL 1, and Thaumatin family: A0A0D2M0Z1, A0A0D2MD54, A0A0D2MIK3, A0A0D2MKP6, A0A0D2MYM4, A0A0D2N878, A0A0D2NDG7, A0A0D2NW71, A0A0D2PDC5, A0A0D2Q7U9, A0A0D2Q961, A0A0D2QEK8, A0A0D2QLW1, A0A0D2QS55, A0A0D2QWH2, A0A0D2R118, A0A0D2R710, A0A0D2RD60, A0A0D2RFZ8, A0A0D2RRJ8, A0A0D2SBF6, A0A0D2SZR5, A0A0D2T4D2, A0A0D2T574, A0A0D2TZX6, A0A0D2U2Y5, A0A0D2UBT4, A0A0D2UTY4, A0A0D2V0Q1, A0A0D2V2J0, A0A0D2V4D4, A0A0D2V6E2, A0A0D2VGR6
Mixed, incl. Protein TILLER ANGLE CONTROL 1, and SNARE associated Golgi protein: A0A0D2M0Z1, A0A0D2MD54, A0A0D2MIK3, A0A0D2MKP6, A0A0D2MYM4, A0A0D2N878, A0A0D2NDG7, A0A0D2NW71, A0A0D2PDC5, A0A0D2Q7U9, A0A0D2Q961, A0A0D2QEK8, A0A0D2QLW1, A0A0D2QS55, A0A0D2R118, A0A0D2RD60, A0A0D2RFZ8, A0A0D2RRJ8, A0A0D2SBF6, A0A0D2T4D2, A0A0D2T574, A0A0D2TZX6, A0A0D2UBT4, A0A0D2UTY4, A0A0D2V2J0, A0A0D2V4D4, A0A0D2V6E2, A0A0D2VGR6
Mixed, incl. SNARE associated Golgi protein, and METABOLIC NETWORK MODULATOR 1-like: A0A0D2M0Z1, A0A0D2N878, A0A0D2NDG7, A0A0D2Q7U9, A0A0D2QEK8, A0A0D2QLW1, A0A0D2QS55, A0A0D2R118, A0A0D2RFZ8, A0A0D2T4D2, A0A0D2TZX6, A0A0D2UBT4, A0A0D2V4D4, A0A0D2VGR6
SNARE associated Golgi protein, and METABOLIC NETWORK MODULATOR 1-like: A0A0D2M0Z1, A0A0D2NDG7, A0A0D2QLW1, A0A0D2T4D2, A0A0D2VGR6
Negative regulation of programmed cell death, and SNARE associated Golgi protein: A0A0D2N878, A0A0D2QEK8, A0A0D2R118, A0A0D2RFZ8, A0A0D2V4D4
Mixed, incl. Protein TILLER ANGLE CONTROL 1, and L-ascorbate oxidase, plants: A0A0D2MIK3, A0A0D2MKP6, A0A0D2MYM4, A0A0D2NW71, A0A0D2PDC5, A0A0D2Q961, A0A0D2RD60, A0A0D2RRJ8, A0A0D2SBF6, A0A0D2T574, A0A0D2UTY4, A0A0D2V2J0, A0A0D2V6E2
Protein TILLER ANGLE CONTROL 1, and L-ascorbate oxidase, plants: A0A0D2NW71, A0A0D2SBF6, A0A0D2T574, A0A0D2V2J0, A0A0D2V6E2
L-ascorbate oxidase, plants, and Natural resistance-associated macrophage protein: A0A0D2MIK3, A0A0D2PDC5, A0A0D2Q961, A0A0D2RD60, A0A0D2UTY4
Sodium/hydrogen exchanger family, and Universal stress protein A family: A0A0D2MRR6, A0A0D2MVP8, A0A0D2NY96, A0A0D2P4K3, A0A0D2P4T1, A0A0D2PSI0, A0A0D2PT64, A0A0D2PUM7, A0A0D2PXM6, A0A0D2QDQ0, A0A0D2QHD2, A0A0D2QJ03, A0A0D2QJ32, A0A0D2QMI2, A0A0D2QNV8, A0A0D2QPL8, A0A0D2QQ74, A0A0D2QWC6, A0A0D2QX23, A0A0D2QXK5, A0A0D2QZW9, A0A0D2R5F7, A0A0D2RAJ6, A0A0D2RJF0, A0A0D2RLM9, A0A0D2RRB7, A0A0D2RS45, A0A0D2RSY6, A0A0D2RUJ7, A0A0D2S2M9, A0A0D2SQF1, A0A0D2SVU5, A0A0D2SX71, A0A0D2SYU7, A0A0D2SZ74, A0A0D2T2C0, A0A0D2T497, A0A0D2T8H7, A0A0D2TBK1, A0A0D2TF42, A0A0D2TGF4, A0A0D2TH02, A0A0D2TJG4, A0A0D2TM36, A0A0D2TYR6, A0A0D2U168, A0A0D2U5J2, A0A0D2U5P9, A0A0D2UZG8, A0A0D2V199, A0A0D2VDA0, A0A0D2VEI8
Sodium/hydrogen exchanger family: A0A0D2MRR6, A0A0D2NY96, A0A0D2P4K3, A0A0D2P4T1, A0A0D2PSI0, A0A0D2PT64, A0A0D2PXM6, A0A0D2QDQ0, A0A0D2QHD2, A0A0D2QJ03, A0A0D2QJ32, A0A0D2QNV8, A0A0D2QPL8, A0A0D2QQ74, A0A0D2QX23, A0A0D2QZW9, A0A0D2R5F7, A0A0D2RAJ6, A0A0D2RJF0, A0A0D2RLM9, A0A0D2RRB7, A0A0D2RS45, A0A0D2RSY6, A0A0D2RUJ7, A0A0D2SX71, A0A0D2SZ74, A0A0D2T2C0, A0A0D2T497, A0A0D2T8H7, A0A0D2TBK1, A0A0D2TH02, A0A0D2TM36, A0A0D2TYR6, A0A0D2U5P9, A0A0D2UZG8, A0A0D2VDA0, A0A0D2VEI8
Sodium/hydrogen exchanger family: A0A0D2MRR6, A0A0D2NY96, A0A0D2P4K3, A0A0D2P4T1, A0A0D2PSI0, A0A0D2QDQ0, A0A0D2QHD2, A0A0D2QJ03, A0A0D2QJ32, A0A0D2QNV8, A0A0D2QPL8, A0A0D2QQ74, A0A0D2QX23, A0A0D2QZW9, A0A0D2R5F7, A0A0D2RAJ6, A0A0D2RJF0, A0A0D2RLM9, A0A0D2RRB7, A0A0D2RS45, A0A0D2SX71, A0A0D2SZ74, A0A0D2T497, A0A0D2T8H7, A0A0D2TBK1, A0A0D2TH02, A0A0D2TM36, A0A0D2TYR6, A0A0D2U5P9, A0A0D2VDA0, A0A0D2VEI8
Sodium/hydrogen exchanger family: A0A0D2MRR6, A0A0D2P4K3, A0A0D2P4T1, A0A0D2PSI0, A0A0D2QDQ0, A0A0D2QJ03, A0A0D2QJ32, A0A0D2QNV8, A0A0D2QPL8, A0A0D2QQ74, A0A0D2QX23, A0A0D2QZW9, A0A0D2R5F7, A0A0D2RAJ6, A0A0D2RJF0, A0A0D2RLM9, A0A0D2RRB7, A0A0D2RS45, A0A0D2SX71, A0A0D2SZ74, A0A0D2T497, A0A0D2T8H7, A0A0D2TH02, A0A0D2TM36, A0A0D2TYR6, A0A0D2VEI8
Sodium/hydrogen exchanger family: A0A0D2P4K3, A0A0D2PSI0, A0A0D2QDQ0, A0A0D2QJ03, A0A0D2QNV8, A0A0D2QQ74, A0A0D2QZW9, A0A0D2RAJ6, A0A0D2RJF0, A0A0D2SX71, A0A0D2T497, A0A0D2TYR6, A0A0D2VEI8
Sodium, and Sodium/hydrogen exchanger family: A0A0D2P4K3, A0A0D2PSI0, A0A0D2QDQ0, A0A0D2QNV8, A0A0D2QZW9, A0A0D2SX71, A0A0D2VEI8
Mixed, incl. TrkA-N domain, and Cellular potassium ion homeostasis: A0A0D2MRR6, A0A0D2P4T1, A0A0D2QJ32, A0A0D2QPL8, A0A0D2R5F7, A0A0D2RLM9, A0A0D2RS45, A0A0D2SZ74, A0A0D2T8H7, A0A0D2TM36
TrkA-N domain, and Cellular potassium ion homeostasis: A0A0D2QJ32, A0A0D2QPL8, A0A0D2R5F7, A0A0D2SZ74, A0A0D2TM36
Methyltransferase domain, and Sodium/hydrogen exchanger family: A0A0D2PT64, A0A0D2RSY6, A0A0D2RUJ7, A0A0D2T2C0, A0A0D2UZG8
Universal stress protein A family, and Sodium/hydrogen exchanger family: A0A0D2MVP8, A0A0D2PUM7, A0A0D2QMI2, A0A0D2QWC6, A0A0D2QXK5, A0A0D2S2M9, A0A0D2SQF1, A0A0D2SVU5, A0A0D2SYU7, A0A0D2TF42, A0A0D2TGF4, A0A0D2TJG4, A0A0D2U168, A0A0D2U5J2, A0A0D2V199
Universal stress protein A-like protein, plant, and Sodium/hydrogen exchanger family: A0A0D2QWC6, A0A0D2QXK5, A0A0D2SQF1, A0A0D2SVU5, A0A0D2TF42, A0A0D2TJG4
Universal stress protein A family, and Sodium/hydrogen exchanger family: A0A0D2MVP8, A0A0D2QMI2, A0A0D2S2M9, A0A0D2SYU7, A0A0D2U168
Mixed, incl. Chaperonin Cpn60, conserved site, and GrpE: A0A0D2MJ24, A0A0D2NXG1, A0A0D2Q465, A0A0D2QEP0, A0A0D2QI06, A0A0D2QSY1, A0A0D2QYV9, A0A0D2R340, A0A0D2RQC1, A0A0D2RRL9, A0A0D2RSH4, A0A0D2S117, A0A0D2S1X4, A0A0D2S7D1, A0A0D2S973, A0A0D2SKA0, A0A0D2SKD7, A0A0D2SN06, A0A0D2ST45, A0A0D2SYJ2, A0A0D2T2F2, A0A0D2TJD0, A0A0D2TJP0, A0A0D2TVB1, A0A0D2TX82, A0A0D2U1N6, A0A0D2USL9, A0A0D2V7T9, A0A0D2VG34, A0A0D2VKN6
Mixed, incl. Bile acid:sodium symporter, and Magnesium transporter MRS2-like: A0A0D2M426, A0A0D2M6Q5, A0A0D2MQS6, A0A0D2MUD5, A0A0D2NH98, A0A0D2NIP4, A0A0D2NX10, A0A0D2P7I4, A0A0D2P8A0, A0A0D2PDS5, A0A0D2PMX3, A0A0D2PNL1, A0A0D2PS89, A0A0D2PVI8, A0A0D2Q1H6, A0A0D2QND4, A0A0D2QPV6, A0A0D2QRK9, A0A0D2QTQ9, A0A0D2QWX7, A0A0D2QZV1, A0A0D2RH49, A0A0D2RIP3, A0A0D2RLQ1, A0A0D2RU75, A0A0D2RWJ4, A0A0D2RXE9, A0A0D2RYK3, A0A0D2RZU4, A0A0D2SBV3, A0A0D2SIZ2, A0A0D2SQ13, A0A0D2SV15, A0A0D2SWD5, A0A0D2SXE2, A0A0D2T162, A0A0D2T5X1, A0A0D2T7L5, A0A0D2T9B1, A0A0D2TPE4, A0A0D2TU96, A0A0D2TYL3, A0A0D2TZ59, A0A0D2U3E8, A0A0D2UFQ1, A0A0D2UG52, A0A0D2UJE7, A0A0D2V680, A0A0D2V8U0, A0A0D2VIQ5, A0A0D2VZP1, A0A0D2W057, A0A0D2W1J1, A0A0D2W8Q4
Mixed, incl. Bile acid:sodium symporter, and BLOC complex: A0A0D2M6Q5, A0A0D2MQS6, A0A0D2MUD5, A0A0D2NX10, A0A0D2P7I4, A0A0D2PDS5, A0A0D2PMX3, A0A0D2PS89, A0A0D2PVI8, A0A0D2Q1H6, A0A0D2QND4, A0A0D2QRK9, A0A0D2QZV1, A0A0D2RU75, A0A0D2RXE9, A0A0D2SXE2, A0A0D2T162, A0A0D2T5X1, A0A0D2T7L5, A0A0D2TPE4, A0A0D2TU96, A0A0D2TYL3, A0A0D2U3E8, A0A0D2UG52, A0A0D2V680, A0A0D2W057, A0A0D2W8Q4
Bile acid:sodium symporter, and BLOC complex: A0A0D2M6Q5, A0A0D2MUD5, A0A0D2NX10, A0A0D2P7I4, A0A0D2PS89, A0A0D2PVI8, A0A0D2QRK9, A0A0D2QZV1, A0A0D2RU75, A0A0D2T162, A0A0D2T5X1, A0A0D2TU96, A0A0D2TYL3, A0A0D2UG52, A0A0D2V680, A0A0D2W057, A0A0D2W8Q4
Solute:sodium symporter activity, and BLOC complex: A0A0D2M6Q5, A0A0D2NX10, A0A0D2P7I4, A0A0D2PS89, A0A0D2QRK9, A0A0D2QZV1, A0A0D2RU75, A0A0D2T162, A0A0D2TU96, A0A0D2UG52, A0A0D2V680, A0A0D2W057
Sodium Bile acid symporter family: A0A0D2M6Q5, A0A0D2NX10, A0A0D2P7I4, A0A0D2PS89, A0A0D2W057
BLOC complex, and BLOC-1-related complex subunit 8: A0A0D2QRK9, A0A0D2RU75, A0A0D2T162, A0A0D2TU96, A0A0D2UG52
Mixed, incl. Chaperonin Cpn60, conserved site, and GrpE: A0A0D2MJ24, A0A0D2NXG1, A0A0D2Q465, A0A0D2QEP0, A0A0D2QI06, A0A0D2QSY1, A0A0D2QYV9, A0A0D2RRL9, A0A0D2RSH4, A0A0D2S1X4, A0A0D2S7D1, A0A0D2S973, A0A0D2SKA0, A0A0D2SKD7, A0A0D2SN06, A0A0D2ST45, A0A0D2SYJ2, A0A0D2T2F2, A0A0D2TJD0, A0A0D2TJP0, A0A0D2TVB1, A0A0D2U1N6, A0A0D2USL9, A0A0D2V7T9, A0A0D2VG34
Mixed, incl. S-adenosyl-L-methionine transport, and Protein of unknown function DUF819: A0A0D2MQS6, A0A0D2PDS5, A0A0D2PMX3, A0A0D2Q1H6, A0A0D2QND4, A0A0D2RXE9, A0A0D2SXE2, A0A0D2T7L5, A0A0D2TPE4, A0A0D2U3E8
Mixed, incl. GroES chaperonin family, and GrpE: A0A0D2MJ24, A0A0D2NXG1, A0A0D2QYV9, A0A0D2RRL9, A0A0D2S1X4, A0A0D2S7D1, A0A0D2S973, A0A0D2SKA0, A0A0D2SYJ2, A0A0D2T2F2, A0A0D2TJD0, A0A0D2USL9, A0A0D2V7T9, A0A0D2VG34
S-adenosyl-L-methionine transport, and Sodium:sulfate symporter transmembrane region: A0A0D2MQS6, A0A0D2Q1H6, A0A0D2QND4, A0A0D2SXE2, A0A0D2TPE4
Mixed, incl. Magnesium transporter MRS2-like, and TLC ATP/ADP transporter: A0A0D2NH98, A0A0D2NIP4, A0A0D2P8A0, A0A0D2QTQ9, A0A0D2QWX7, A0A0D2RH49, A0A0D2RIP3, A0A0D2RLQ1, A0A0D2RWJ4, A0A0D2RYK3, A0A0D2RZU4, A0A0D2SBV3, A0A0D2SIZ2, A0A0D2SQ13, A0A0D2SV15, A0A0D2SWD5, A0A0D2T9B1, A0A0D2TZ59, A0A0D2UFQ1, A0A0D2UJE7, A0A0D2VIQ5, A0A0D2VZP1, A0A0D2W1J1
GroES chaperonin family, and Chaperonin Cpn60, conserved site: A0A0D2QYV9, A0A0D2S1X4, A0A0D2S973, A0A0D2SKA0, A0A0D2TJD0, A0A0D2V7T9
